Glutathione biosynthesis in Paragonimus westermani

Class: Sulfur metabolism. Proteins placed by automatic annotation (unreviewed entries).

Sub-pathway: glutathione from L-cysteine and L-glutamate
Step 1 of 2: glutamate--cysteine ligase (EC 6.3.2.2). Genes: DEA37_0014774 (A0A5J4NNY1), DEA37_0014772 (A0A5J4NP53)
  L-cysteine + L-glutamate + ATP = gamma-L-glutamyl-L-cysteine + ADP + phosphate + H(+) [RHEA:13285]
